AMP biosynthesis via de novo pathway in Allotamlana fucoidanivorans

Class: Purine metabolism. Proteins placed by automatic annotation (unreviewed entries).

Sub-pathway: AMP from IMP
Step 1 of 2: adenylosuccinate synthase (EC 6.3.4.4). Genes: purA (FGF67_04780, A0A5C4SP87)
  IMP + L-aspartate + GTP = N(6)-(1,2-dicarboxyethyl)-AMP + GDP + phosphate + 2 H(+) [RHEA:15753]
Step 2 of 2: adenylosuccinate lyase (EC 4.3.2.2). Genes: purB (FGF67_11065, A0A5C4SIC3)
  (2S)-2-[5-amino-1-(5-phospho-beta-D-ribosyl)imidazole-4-carboxamido]succinate = 5-amino-1-(5-phospho-beta-D-ribosyl)imidazole-4-carboxamide + fumarate [RHEA:23920]
  N(6)-(1,2-dicarboxyethyl)-AMP = fumarate + AMP [RHEA:16853]
